A KEGG organism pathway
Organism: Pyrobaculum sp. WP30 (Prokaryotes > Archaea > Thermoproteota > Pyrobaculum)
The steps and any description are KEGG's general ones. This genome's genes are matched to them by orthology.

[Reactions]
* Acetoacetyl-[acp] <=> (3R)-3-Hydroxybutanoyl-[acyl-carrier protein]. (3R)-3-Hydroxybutanoyl-[acyl-carrier protein] + NADP+ <=> Acetoacetyl-[acp] + NADPH + H+ (R04533, EC 1.1.1.100). Catalysed by 3-oxoacyl-[acyl-carrier protein] reductase: PYWP30_00049, PYWP30_01322, PYWP30_01996.
* 3-Oxohexanoyl-[acp] <=> (3R)-3-Hydroxyhexanoyl-[acyl-carrier protein]. (3R)-3-Hydroxyhexanoyl-[acyl-carrier protein] + NADP+ <=> 3-Oxohexanoyl-[acp] + NADPH + H+ (R04953, EC 1.1.1.100). Catalysed by 3-oxoacyl-[acyl-carrier protein] reductase: PYWP30_00049, PYWP30_01322, PYWP30_01996.
* 3-Oxooctanoyl-[acp] <=> (3R)-3-Hydroxyoctanoyl-[acyl-carrier protein]. (3R)-3-Hydroxyoctanoyl-[acyl-carrier protein] + NADP+ <=> 3-Oxooctanoyl-[acp] + NADPH + H+ (R04536, EC 1.1.1.100). Catalysed by 3-oxoacyl-[acyl-carrier protein] reductase: PYWP30_00049, PYWP30_01322, PYWP30_01996.
* 3-Oxodecanoyl-[acp] <=> (3R)-3-Hydroxydecanoyl-[acyl-carrier protein]. (3R)-3-Hydroxydecanoyl-[acyl-carrier protein] + NADP+ <=> 3-Oxodecanoyl-[acp] + NADPH (R04534, EC 1.1.1.100). Catalysed by 3-oxoacyl-[acyl-carrier protein] reductase: PYWP30_00049, PYWP30_01322, PYWP30_01996.
* 3-Oxododecanoyl-[acp] <=> (3R)-3-Hydroxydodecanoyl-[acyl-carrier protein]. (3R)-3-Hydroxydodecanoyl-[acyl-carrier protein] + NADP+ <=> 3-Oxododecanoyl-[acp] + NADPH + H+ (R04964, EC 1.1.1.100). Catalysed by 3-oxoacyl-[acyl-carrier protein] reductase: PYWP30_00049, PYWP30_01322, PYWP30_01996.
* 3-Oxotetradecanoyl-[acp] <=> (3R)-3-Hydroxytetradecanoyl-[acyl-carrier protein]. (3R)-3-Hydroxytetradecanoyl-[acyl-carrier protein] + NADP+ <=> 3-Oxotetradecanoyl-[acp] + NADPH + H+ (R04566, EC 1.1.1.100). Catalysed by 3-oxoacyl-[acyl-carrier protein] reductase: PYWP30_00049, PYWP30_01322, PYWP30_01996.
* 3-Oxohexadecanoyl-[acp] <=> (3R)-3-Hydroxypalmitoyl-[acyl-carrier protein]. (3R)-3-Hydroxypalmitoyl-[acyl-carrier protein] + NADP+ <=> 3-Oxohexadecanoyl-[acp] + NADPH + H+ (R04543, EC 1.1.1.100). Catalysed by 3-oxoacyl-[acyl-carrier protein] reductase: PYWP30_00049, PYWP30_01322, PYWP30_01996.
* Hexadecanoic acid => Palmitoyl-CoA. ATP + Hexadecanoic acid + CoA <=> AMP + Palmitoyl-CoA + Diphosphate (R01280, EC 6.2.1.3). Catalysed by long-chain-fatty-acid---CoA ligase: PYWP30_00529.
* 3-Oxoacyl-[acyl-carrier protein] <=> (3R)-3-Hydroxyacyl-[acyl-carrier protein]. (3R)-3-Hydroxyacyl-[acyl-carrier protein] + NADP+ <=> 3-Oxoacyl-[acyl-carrier protein] + NADPH + H+ (R02767, EC 1.1.1.100). Catalysed by 3-oxoacyl-[acyl-carrier protein] reductase: PYWP30_00049, PYWP30_01322, PYWP30_01996.
* 3-Oxostearoyl-[acp] <=> (3R)-3-Hydroxyoctadecanoyl-[acyl-carrier protein]. 3-Oxostearoyl-[acp] + NADPH + H+ <=> (3R)-3-Hydroxyoctadecanoyl-[acyl-carrier protein] + NADP+ (R07763, EC 1.1.1.100). Catalysed by 3-oxoacyl-[acyl-carrier protein] reductase: PYWP30_00049, PYWP30_01322, PYWP30_01996.
* Long-chain fatty acid => Long-chain acyl-CoA. ATP + Long-chain fatty acid + CoA <=> AMP + Diphosphate + Long-chain acyl-CoA (R00390, EC 6.2.1.3). Catalysed by long-chain-fatty-acid---CoA ligase: PYWP30_00529.

The pathway described above: Fatty acid biosynthesis - Pyrobaculum sp. WP30
KEGG pathway pyw00061
Class: Metabolism > Lipid metabolism

[Modules complete in this genome]
* beta-Oxidation, acyl-CoA synthesis (M00086)
